GRAP2
Organism: Homo sapiens

Predicted complexes listed under this subunit:
- GRAP2, GAB2 [hu.MAP3]
- GRAP2, GAB1, GAB2 [hu.MAP3]
- GRAP2, GAB1, GAREM1, GAB2 [hu.MAP]
- AKAP10, GRAP2, GAREM1, GAB2 [hu.MAP]
- GRAP2, PTPN23, GAREM1, GAB2 [hu.MAP]
- AKAP10, GRAP2, GAB1, GAREM1, GAB2 [hu.MAP]
- GRAP2, GAB1, PTPN23, GAREM1, GAB2 [hu.MAP2]
- AKAP10, GRAP2, GAB1, PTPN23, GAREM1, GAB2 [hu.MAP]
- GRAP2, SP3, SOS2, SNX18, ABHD6 [Compleat, NetworkBlast]
- GRAP2, DDHD2, TGM4, GAB1, PTPN23, GAREM1, GAB2, ZSCAN21 [hu.MAP2]